Amino acids and related molecules in Spirochaeta africana DSM 8902
Subsystem of EMBL GEMs Spirochaeta africana DSM 8902, a genome-scale metabolic model of Spirochaeta africana DSM 8902. It holds 10 reactions and 6 genes.
The model file names no subsystems; reactions are grouped by the subsystem or pathway that their identifiers have in BiGG, VMH, KEGG or MetaCyc, so a group may be only a fragment of its pathway.

1. Gamma glutamyltransferase, EC 3.4.19, 3.4.19.13
   Reduced glutathione + H2O <=> Cys-Gly + L-Glutamate  (extracellular space)
   Genes: WP_014455027.1

2. Imidazole glycerol 3 phosphate synthase, EC 2.4.2.-, 4.1.3.-, 4.3.2.
   L-Glutamine + 5-[(5-phospho-1-deoxyribulos-1-ylamino)methylideneamino]-1-(5-phosphoribosyl)imidazole-4-carboxamide => 5-Amino-1-(5-Phospho-D-ribosyl)imidazole-4-carboxamide + D-erythro-1-(Imidazol-4-yl)glycerol 3-phosphate + L-Glutamate + 2 H+  (cytosol)
   Genes: WP_014456487.1

3. Imidazoleglycerol phosphate dehydratase, EC 4.2.1.19
   D-erythro-1-(Imidazol-4-yl)glycerol 3-phosphate + H+ => H2O + 3-(Imidazol-4-yl)-2-oxopropyl phosphate  (cytosol)
   Genes: WP_014456250.1

4. Histidinol phosphate transaminase, EC 2.6.1.9
   L-Glutamate + 3-(Imidazol-4-yl)-2-oxopropyl phosphate => 2-Oxoglutarate + H+ + L-Histidinol phosphate  (cytosol)
   Genes: WP_014455056.1

5. Imidazolonepropionase, EC 3.5.2, 3.5.2.7
   H2O + 4-Imidazolone-5-propanoate => N-Formimidoyl-L-glutamate  (cytosol)

6. 5 deoxyribos 5 ylhomocysteinase, EC 4.4.1.21
   H2O + S-Ribosyl-L-homocysteine => L-Homocysteine + D-Ribose  (cytosol)

7. L methionine R oxide reductase  trdrd
   Reduced thioredoxin + L methionine R oxide => H2O + L-Methionine + Oxidized thioredoxin  (cytosol)
   Genes: WP_014456696.1

8. L methionine R oxide  H2O2
   Hydrogen peroxide + L-Methionine => H2O + L methionine R oxide  (cytosol)
   Genes: WP_014456696.1

9. L methionine S oxide reductase  H2O2
   Hydrogen peroxide + L-Methionine => H2O + L Methionine S oxide  (cytosol)
   Genes: WP_014455805.1

10. L methionine S oxide reductase  trdrd, EC 1.8.4.13, 1.8.4.14
   Reduced thioredoxin + L Methionine S oxide => H2O + L-Methionine + Oxidized thioredoxin  (cytosol)
   Genes: WP_014455805.1